MapMan bin: Cell wall organisation > lignin > monolignol biosynthesis > Cyt-P450 hydroxylase scaffold protein (MSBP)
Species: Solanum lycopersicum
Database: MapMan bin assignment (PLAZA 5.0)
Identifier: 21.6.1.9
Parent bin: Cell wall organisation > lignin > monolignol biosynthesis

Genes assigned to this bin (5):
Solyc08g029160.1, LOC101266944, LOC101248794, LOC101246317, LOC101252978
